A KEGG organism pathway
Organism: Prionailurus bengalensis (leopard cat) (Eukaryotes > Animals > Mammals > Carnivora)
The steps and any description are KEGG's general ones. This genome's genes are matched to them by orthology.

Reaction sequence 1
1. D-Glucose 1-phosphate => UDP-glucose. UTP + D-Glucose 1-phosphate <=> Diphosphate + UDP-glucose (R00289, EC 2.7.7.9). Catalysed by UTP--glucose-1-phosphate uridylyltransferase: UGP2 (122496906).
2. UDP-glucose => UDP-glucuronate. UDP-glucose + H2O + 2 NAD+ <=> UDP-glucuronate + 2 NADH + 2 H+ (R00286, EC 1.1.1.22). Catalysed by UDPglucose 6-dehydrogenase: UGDH (122466913).
3. UDP-glucuronate <=> beta-D-Glucuronoside. UDP-glucuronate + ROH <=> UDP + beta-D-Glucuronoside (R01383, EC 2.4.1.17). Catalysed by glucuronosyltransferase: 122478835, 122478837, 122481934.
4. beta-D-Glucuronoside => D-Glucuronate. H2O + beta-D-Glucuronoside <=> D-Glucuronate + Alcohol (R01478, EC 3.2.1.31). Catalysed by beta-glucuronidase: GUSB (122471385); klotho: KL (122481274).
5. D-Glucuronate <=> L-Gulonate. L-Gulonate + NADP+ <=> D-Glucuronate + NADPH + H+ (R01481, EC 1.1.1.2). Catalysed by alcohol dehydrogenase (NADP+): AKR1A1 (122480429).
6. L-Gulonate <=> L-Gulono-1,4-lactone. L-Gulono-1,4-lactone + H2O <=> L-Gulonate (R02933, EC 3.1.1.17). Catalysed by gluconolactonase: RGN (122476783).
7. L-Gulono-1,4-lactone => Ascorbate. L-Gulono-1,4-lactone + Oxygen <=> L-xylo-Hexulonolactone + Hydrogen peroxide (R03184, EC 1.1.3.8). Catalysed by L-gulonolactone oxidase: 122473886. Then: Ascorbate <=> L-xylo-Hexulonolactone (R00647). Non-enzymatic. Alternatively: L-Gulono-1,4-lactone + Oxygen <=> Ascorbate + Hydrogen peroxide (R10053, EC 1.1.3.8). Catalysed by L-gulonolactone oxidase: 122473886.

Further reactions
  myo-Inositol => D-Glucuronate. myo-Inositol + Oxygen <=> D-Glucuronate + H2O (R01184, EC 1.13.99.1). Catalysed by inositol oxygenase: MIOX (122472997).
  L-Galactose => L-Galactono-1,4-lactone. L-Galactose + NAD+ <=> L-Galactono-1,4-lactone + NADH + H+ (R07675, EC 1.1.1.122). Catalysed by D-threo-aldose 1-dehydrogenase: HSD17B14 (122494857).
  UDP-glucuronate => D-Glucuronate. UDP-glucuronate + H2O <=> UDP + D-Glucuronate (R08615, EC 2.4.1.17). Catalysed by glucuronosyltransferase: 122478835, 122478837, 122481934.
  D-Glucuronolactone <=> D-Glucarate. D-Glucuronolactone + NAD+ + 2 H2O <=> D-Glucarate + NADH + H+ (R02957, EC 1.2.1.3). Catalysed by aldehyde dehydrogenase (NAD+): ALDH2 (122470228), ALDH1B1 (122474487), ALDH3A2 (122485018), ALDH16A1 (122494819); aldehyde dehydrogenase family 9 member A1: ALDH9A1 (122476213); aldehyde dehydrogenase family 7 member A1: ALDH7A1 (122486911).
  2,5-Dioxopentanoate <=> 2-Oxoglutarate. 2,5-Dioxopentanoate + NADP+ + H2O <=> 2-Oxoglutarate + NADPH + H+ (R00264, EC 1.2.1.3). Catalysed by aldehyde dehydrogenase (NAD+): ALDH2, ALDH1B1, ALDH3A2, ALDH16A1.

The pathway described above: Ascorbate and aldarate metabolism - Prionailurus bengalensis (leopard cat)
KEGG pathway pbg00053
Class: Metabolism > Carbohydrate metabolism

Modules complete in this genome
  Ascorbate biosynthesis, animals, glucose-1P => ascorbate (M00129)
